Malonyl-CoA biosynthesis in Halarcobacter ebronensis

Class: Lipid metabolism. Proteins placed by automatic annotation (unreviewed entries).

Sub-pathway: malonyl-CoA from acetyl-CoA
Step 1 of 1: biotin carboxylase (EC 6.3.4.14). Genes: accC (CRV07_01325, A0A4Q0YIB9)
  N(6)-biotinyl-L-lysyl-[protein] + hydrogencarbonate + ATP = N(6)-carboxybiotinyl-L-lysyl-[protein] + ADP + phosphate + H(+) [RHEA:13501]
Step 1 of 1: acetyl-CoA carboxytransferase (EC 2.1.3.15). Genes: accA (CRV07_06100, A0A4Q0YEC3), accD (CRV07_12860, A0A4Q1AHN9)
  N(6)-carboxybiotinyl-L-lysyl-[protein] + acetyl-CoA = N(6)-biotinyl-L-lysyl-[protein] + malonyl-CoA [RHEA:54728]
